Ligand: DSC1
Organism: Canis lupus familiaris

Receptors in cell-cell communication lists:
1. DSG1 (Desmoglein-1): listed by ConnectomeDB2025; inferred from the human pair; PMID 27298358
2. DSG2: listed by ConnectomeDB2025; inferred from the human pair; PMID 27298358
3. DSG3 (Desmoglein-3): listed by ConnectomeDB2025; inferred from the human pair; PMID 27298358
4. DSG4: listed by ConnectomeDB2025; inferred from the human pair; PMID 27298358